Organism: Rhodoblastus sphagnicola. Proteins placed by automatic annotation (unreviewed entries).

Sub-pathway: menaquinol from 1,4-dihydroxy-2-naphthoate
Step 1 of 2: 1,4-dihydroxy-2-naphthoate polyprenyltransferase (EC 2.5.1.74). Genes: menA (CCR94_13745, A0A2S6N5Z2)
  an all-trans-polyprenyl diphosphate + 1,4-dihydroxy-2-naphthoate + H(+) = a 2-demethylmenaquinol + CO2 + diphosphate [RHEA:26478]
Step 2 of 2: demethylmenaquinone methyltransferase (EC 2.1.1.163); 2-methoxy-6-polyprenyl-1,4-benzoquinol methylase (EC 2.1.1.201). Genes: ubiE (CCR94_23425, A0A2S6MUE1), ubiE (CCR94_13740, A0A2S6N5Y5)
  a 2-demethylmenaquinol + S-adenosyl-L-methionine = a menaquinol + S-adenosyl-L-homocysteine + H(+) [RHEA:42640]
  a 2-methoxy-6-(all-trans-polyprenyl)benzene-1,4-diol + S-adenosyl-L-methionine = a 5-methoxy-2-methyl-3-(all-trans-polyprenyl)benzene-1,4-diol + S-adenosyl-L-homocysteine + H(+) [RHEA:28286]

Not placed at a step:
Member: o-succinylbenzoate synthase (EC 4.2.1.113). Genes: menC (CCR94_13720, A0A2S6N5Z7)
  (1R,6R)-6-hydroxy-2-succinyl-cyclohexa-2,4-diene-1-carboxylate = 2-succinylbenzoate + H2O [RHEA:10196]
Member: 2-succinyl-5-enolpyruvyl-6-hydroxy-3-cyclohexene-1-carboxylic-acid synthase (EC 2.2.1.9). Genes: menD (CCR94_13730, A0A2S6N5Z1)
  isochorismate + 2-oxoglutarate + H(+) = 5-enolpyruvoyl-6-hydroxy-2-succinyl-cyclohex-3-ene-1-carboxylate + CO2 [RHEA:25593]
Member: 1,4-dihydroxy-2-naphthoyl-CoA synthase (EC 4.1.3.36). Genes: menB (CCR94_13725, A0A2S6N5Z0)
  2-succinylbenzoyl-CoA + H(+) = 1,4-dihydroxy-2-naphthoyl-CoA + H2O [RHEA:26562]

Pathway: menaquinone biosynthesis (quinol/quinone metabolism) in Rhodoblastus sphagnicola.
